UMP biosynthesis via de novo pathway in Deinococcus marmoris

Class: Pyrimidine metabolism. Proteins placed by automatic annotation (unreviewed entries).

Sub-pathway: (S)-dihydroorotate from bicarbonate
Step 1 of 3: carbamoyl-phosphate synthase (glutamine-hydrolyzing) (EC 6.3.5.5); glutaminase (EC 3.5.1.2). Genes: carA (BOO71_0006592, A0A1U7NZ26)
  hydrogencarbonate + L-glutamine + 2 ATP + H2O = carbamoyl phosphate + L-glutamate + 2 ADP + phosphate + 2 H(+) [RHEA:18633]
  L-glutamine + H2O = L-glutamate + NH4(+) [RHEA:15889]
Step 1 of 3: carbamoyl-phosphate synthase (glutamine-hydrolyzing) (EC 6.3.5.5); carbamoyl-phosphate synthase (ammonia) (EC 6.3.4.16). Genes: carB (BOO71_0002890, A0A1U7P2J3)
  hydrogencarbonate + L-glutamine + 2 ATP + H2O = carbamoyl phosphate + L-glutamate + 2 ADP + phosphate + 2 H(+) [RHEA:18633]
  hydrogencarbonate + NH4(+) + 2 ATP = carbamoyl phosphate + 2 ADP + phosphate + 2 H(+) [RHEA:18029]
Step 2 of 3: aspartate carbamoyltransferase (EC 2.1.3.2). Genes: pyrB (BOO71_0011323, A0A1U7NUS7)
  carbamoyl phosphate + L-aspartate = N-carbamoyl-L-aspartate + phosphate + H(+) [RHEA:20013]
Step 3 of 3: dihydroorotase (EC 3.5.2.3). Genes: pyrC (BOO71_0011332, A0A1U7NUS3)
  (S)-dihydroorotate + H2O = N-carbamoyl-L-aspartate + H(+) [RHEA:24296]

Sub-pathway: orotate from (S)-dihydroorotate (quinone route)
Step 1 of 1: dihydroorotate dehydrogenase (quinone) (EC 1.3.5.2). Genes: pyrD (BOO71_0010186, A0A1U7NW33)
  (S)-dihydroorotate + a quinone = orotate + a quinol [RHEA:30187]

Sub-pathway: UMP from orotate
Step 1 of 2: orotate phosphoribosyltransferase (EC 2.4.2.10). Genes: pyrE (BOO71_0000823, A0A1U7P4H6)
  orotidine 5'-phosphate + diphosphate = orotate + 5-phospho-alpha-D-ribose 1-diphosphate [RHEA:10380]
Step 2 of 2: orotidine-5'-phosphate decarboxylase (EC 4.1.1.23). Genes: pyrF (BOO71_0006142, A0A1U7NZK7)
  orotidine 5'-phosphate + H(+) = UMP + CO2 [RHEA:11596]
